MapMan bin: Cell wall organisation > pectin > modification and degradation > polygalacturonase activities > non-catalytic polygalacturonase regulator
Species: Cardamine hirsuta
Database: MapMan bin assignment (PLAZA 5.0)
Identifier: 21.3.5.1.4
Parent bin: Cell wall organisation > pectin > modification and degradation > polygalacturonase activities

Genes assigned to this bin (4):
CARHR052670 CARHR248850 CARHR024180 CARHR063540
